Siroheme biosynthesis in Caenispirillum bisanense

Class: Porphyrin-containing compound metabolism. Proteins placed by automatic annotation (unreviewed entries).

Sub-pathway: sirohydrochlorin from precorrin-2
Step 1 of 1: precorrin-2 dehydrogenase (EC 1.3.1.76). Genes: SAMN05421508_105264 (A0A286GMU6), SAMN05421508_106134 (A0A286GP65)
  precorrin-2 + NAD(+) = sirohydrochlorin + NADH + 2 H(+) [RHEA:15613]

Not placed at a step:
Other members. Genes: SAMN05421508_102171 (A0A286G8W7), SAMN05421508_102454 (A0A286GB40)
